Clusters of the STRING functional association network
Organism: Achromobacter denitrificans

Mixed, incl. Branched-chain amino acid ATP-binding cassette transporter, C-terminal, and High-affinity branched-chain amino acid transport system permease protein LivM-like: OLU09687.1, OLU09688.1, OLU09689.1, OLU09690.1, OLU09691.1
Leucine-binding protein domain, and Branched-chain amino acid transport: OLU06768.1, OLU06769.1, OLU06770.1, OLU06771.1, OLU06772.1
Mixed, incl. Amide binding, and Protein of unknown function (DUF2946): OLU08355.1, urtE, urtD, urtC, urtB, urtA, OLU07561.1, OLU07562.1, OLU07563.1, OLU07564.1, OLU07565.1, OLU07566.1, OLU06571.1, OLU06572.1, OLU06596.1, OLU06573.1, OLU06574.1
Mixed, incl. Amide binding, and Regulation of cellular catabolic process: OLU07561.1, OLU07562.1, OLU07563.1, OLU07564.1, OLU07565.1, OLU07566.1, OLU06571.1, OLU06572.1, OLU06596.1, OLU06573.1, OLU06574.1
Mixed, incl. Regulation of cellular catabolic process, and Amide binding: OLU07561.1, OLU07562.1, OLU07563.1, OLU07564.1, OLU07565.1, OLU07566.1
Mixed, incl. Nucleoside monophosphate metabolic process, and Ribonucleoside-diphosphate reductase activity: dcd, OLU10400.1, thyA, OLU10403.1, purH, pyrD, OLU09893.1, OLU09822.1, OLU09602.1, OLU09603.1, pyrG, OLU09605.1, guaB, guaA, OLU09036.1, adk, purA, pyrE, purT, apt, purB, purC, purE, purK, OLU07462.1, OLU07470.1, carB, carA, OLU07314.1, purF, OLU06499.1, mltG, tmk, OLU06503.1, pyrF, OLU05194.1, ruvX, OLU05196.1, tilS, OLU04526.1, purL, OLU03968.1, OLU03969.1, OLU03994.1, OLU03995.1, OLU03996.1, OLU03399.1, OLU03316.1, pyrC, OLU03310.1, OLU02887.1, gmk, OLU00783.1, purD, OLU00471.1, purN, purM
Amide binding, and Branched-chain amino acid transport: OLU06571.1, OLU06572.1, OLU06596.1, OLU06573.1, OLU06574.1
Mixed, incl. Ribonucleoside monophosphate metabolic process, and Ribonucleoside-diphosphate reductase activity: OLU10400.1, thyA, OLU10403.1, purH, pyrD, OLU09893.1, OLU09822.1, guaB, guaA, OLU09036.1, adk, purA, pyrE, purT, apt, purB, purC, purE, purK, OLU07462.1, OLU07470.1, carB, carA, OLU07314.1, purF, OLU06499.1, mltG, tmk, OLU06503.1, pyrF, OLU05194.1, ruvX, OLU05196.1, OLU04526.1, purL, OLU03968.1, OLU03969.1, OLU03994.1, OLU03995.1, OLU03996.1, OLU03399.1, OLU03316.1, pyrC, OLU03310.1, OLU02887.1, gmk, OLU00783.1, purD, OLU00471.1, purN, purM
Mixed, incl. ABC transporter, and Leu/Ile/Val-binding protein: urtE, urtD, urtC, urtB, urtA
Ribonucleoside monophosphate metabolic process, and Ribonucleoside-diphosphate reductase complex: OLU10400.1, thyA, OLU10403.1, purH, pyrD, OLU09893.1, OLU09822.1, guaB, guaA, OLU09036.1, adk, purA, pyrE, purT, apt, purB, purC, purE, purK, OLU07470.1, carB, carA, OLU07314.1, purF, OLU06499.1, mltG, tmk, OLU06503.1, pyrF, OLU05196.1, OLU04526.1, purL, OLU03968.1, OLU03969.1, OLU03399.1, OLU03316.1, pyrC, OLU03310.1, OLU02887.1, gmk, OLU00783.1, purD, OLU00471.1, purN, purM
Mixed, incl. Branched-chain amino acid transport, and Branched-chain amino acid ATP-binding cassette transporter, C-terminal: OLU07115.1, OLU07116.1, OLU07117.1, OLU07118.1, OLU07119.1, OLU07120.1, OLU06886.1, OLU06887.1, OLU06888.1, OLU06889.1, OLU06890.1, OLU06891.1, OLU06892.1, OLU06893.1, OLU06898.1, OLU05053.1, OLU05055.1, OLU05087.1, OLU05056.1, OLU05057.1, OLU05058.1, OLU05059.1
Mostly uncharacterized, incl. Branched-chain amino acid ATP-binding cassette transporter, C-terminal, and Beta-keto acid cleavage enzymes: OLU06886.1, OLU06887.1, OLU06888.1, OLU06889.1, OLU06890.1, OLU06891.1, OLU06892.1, OLU06893.1, OLU06898.1, OLU05053.1, OLU05055.1, OLU05087.1, OLU05056.1, OLU05057.1, OLU05058.1, OLU05059.1
Mixed, incl. Branched-chain amino acid ATP-binding cassette transporter, and High-affinity branched-chain amino acid transport system permease protein LivM-like: OLU06888.1, OLU06889.1, OLU06890.1, OLU06891.1, OLU06892.1
Ribonucleoside monophosphate biosynthetic process, and Nucleobase transmembrane transporter activity: purH, pyrD, OLU09822.1, guaB, guaA, OLU09036.1, purA, pyrE, purT, apt, purB, purC, purE, purK, OLU07470.1, carB, carA, purF, pyrF, OLU05196.1, OLU04526.1, purL, OLU03399.1, OLU03316.1, pyrC, OLU03310.1, OLU02887.1, purD, OLU00471.1, purN, purM
Mixed, incl. Branched-chain amino acid ATP-binding cassette transporter, C-terminal, and Leucine-binding protein domain: OLU05087.1, OLU05056.1, OLU05057.1, OLU05058.1, OLU05059.1
Ribonucleoside monophosphate biosynthetic process: purH, pyrD, OLU09822.1, guaB, guaA, purA, pyrE, purT, purB, purC, purE, purK, OLU07470.1, carB, carA, purF, pyrF, OLU05196.1, OLU04526.1, purL, OLU03399.1, OLU03310.1, purD, purN, purM
Periplasmic binding protein, and Branched-chain amino acid transport: OLU07116.1, OLU07117.1, OLU07118.1, OLU07119.1, OLU07120.1
Purine biosynthesis: purH, guaB, guaA, purA, purT, purB, purC, purE, purK, purF, purL, OLU03399.1, purD, purN, purM
Mixed, incl. Helix_turn _helix lactose operon repressor, and High-affinity branched-chain amino acid transport system permease protein LivM-like: OLU08875.1, OLU08876.1, OLU08943.1, OLU08877.1, OLU08878.1, OLU08944.1
IMP metabolic process: purH, purB, purC, purE, purK, purF, purL, purD, purN, purM
Mixed, incl. CoA-transferase family III, and Aminotransferase class-III: OLU03920.1, OLU03921.1, OLU03922.1, OLU03923.1, OLU03924.1, OLU03925.1, OLU03926.1, OLU03927.1, OLU03928.1, gabT
Mixed, incl. High-affinity branched-chain amino acid transport system permease protein LivM-like, and Leucine binding: OLU03921.1, OLU03922.1, OLU03923.1, OLU03924.1, OLU03925.1
Mixed, incl. Leu/Ile/Val-binding protein, and Zinc-binding dehydrogenase: OLU06924.1, OLU06925.1, OLU06926.1, livF-6, OLU06928.1, OLU06929.1
IMP metabolic process: purH, purF, purD, purN, purM
Mixed, incl. CoA-ligase activity, and High-affinity branched-chain amino acid transport system permease protein LivM-like: OLU09393.1, OLU09394.1, OLU09395.1, OLU09470.1, OLU09396.1, OLU09397.1, OLU09398.1, OLU09399.1, OLU08479.1, OLU08480.1, OLU08522.1, OLU08481.1, OLU08482.1, OLU08483.1, OLU08484.1, OLU08485.1, OLU08486.1, OLU08487.1, OLU06497.1
Mixed, incl. Fatty acid ligase activity, and High-affinity branched-chain amino acid transport system permease protein LivM-like: OLU09395.1, OLU09470.1, OLU09396.1, OLU09397.1, OLU09398.1, OLU09399.1, OLU08479.1, OLU08480.1, OLU08522.1, OLU08481.1, OLU08482.1, OLU08483.1, OLU08484.1, OLU06497.1
Mixed, incl. Fatty acid ligase activity, and AMP-binding enzyme C-terminal domain: OLU08479.1, OLU08480.1, OLU08522.1, OLU08481.1, OLU08482.1, OLU08483.1, OLU08484.1
Mixed, incl. Fatty acid ligase activity, and Branched-chain amino acid ATP-binding cassette transporter: OLU09395.1, OLU09470.1, OLU09396.1, OLU09397.1, OLU09398.1, OLU09399.1
Mostly uncharacterized, incl. Xylose isomerase-like TIM barrel, and High-affinity branched-chain amino acid transport ATP-binding protein: OLU09780.1, OLU09781.1, OLU09782.1, OLU09783.1, OLU09784.1, OLU09785.1, OLU09786.1, OLU09787.1, OLU09851.1, OLU09788.1, gabD, OLU09790.1
Mixed, incl. High-affinity branched-chain amino acid transport ATP-binding protein, and Leucine catabolic process: OLU09783.1, OLU09784.1, OLU09785.1, OLU09786.1, OLU09787.1, OLU09851.1
Mixed, incl. Oxoprolinase family, and Aspartate oxidase activity: OLU05721.1, OLU05722.1, OLU05723.1, OLU05724.1, livF-8, OLU05728.1, OLU05729.1, OLU05730.1, OLU05731.1, OLU05732.1
Mixed, incl. Leu/Ile/Val-binding protein, and High-affinity branched-chain amino acid transport system permease protein LivM-like: livF-8, OLU05728.1, OLU05729.1, OLU05730.1, OLU05731.1
Mixed, incl. LysE type translocator, and Peptidase S1C: OLU10030.1, OLU09850.1, OLU09779.1, OLU09572.1, OLU09283.1, OLU08497.1, OLU07994.1, OLU07736.1, OLU07737.1, OLU07427.1, OLU07429.1, OLU07438.1, OLU07430.1, OLU07332.1, OLU07334.1, OLU07335.1, nrdR, OLU06981.1, OLU05698.1, OLU05699.1, OLU03313.1, OLU02041.1
LysE type translocator, and ATP-cone domain: OLU09850.1, OLU09779.1, OLU09572.1, OLU09283.1, OLU08497.1, OLU07994.1, OLU07427.1, OLU07429.1, OLU07438.1, OLU07430.1, nrdR, OLU06981.1, OLU05698.1, OLU05699.1, OLU03313.1, OLU02041.1
LysE type translocator: OLU09850.1, OLU09779.1, OLU09572.1, OLU09283.1, OLU08497.1, OLU07994.1, OLU07427.1, OLU05698.1, OLU05699.1, OLU03313.1, OLU02041.1
LysE type translocator: OLU09283.1, OLU08497.1, OLU07994.1, OLU03313.1, OLU02041.1
Mixed, incl. Peptidase S1C, and Flagellar transcriptional activator (FlhD): OLU10030.1, OLU07736.1, OLU07737.1, OLU07332.1, OLU07334.1, OLU07335.1
Latent infection - Other responses of Mtb to phagocytosis, and Peptide transport: OLU10073.1, OLU10074.1, OLU10075.1, OLU10076.1, OLU10223.1, OLU10077.1, OLU08838.1, OLU08839.1, OLU08840.1, OLU08841.1, OLU08842.1, OLU08852.1, OLU08853.1, OLU08854.1, OLU08855.1, OLU08857.1, OLU08858.1, OLU08859.1, OLU08739.1, OLU08740.1, OLU08741.1, OLU08742.1, OLU08743.1, OLU08321.1, OLU08322.1, OLU08323.1, OLU08324.1, OLU08325.1, OLU08326.1, OLU08327.1, OLU08328.1, OLU07368.1, OLU07369.1, OLU07370.1, OLU07371.1, OLU07372.1, OLU07373.1, OLU07374.1, OLU07016.1, BVK87_21500, OLU03397.1, OLU03370.1, OLU03371.1, OLU00006.1, OLU00007.1, OLU00008.1, OLU00010.1, OLT99876.1, OLT99877.1, OLT99878.1, OLT99879.1, OLT99880.1
Mixed, incl. Peptide transport, and Bacterial extracellular solute-binding proteins, family 5 Middle: OLU10073.1, OLU10074.1, OLU10075.1, OLU10076.1, OLU10223.1, OLU10077.1, OLU08838.1, OLU08839.1, OLU08840.1, OLU08841.1, OLU08842.1, OLU08739.1, OLU08740.1, OLU08741.1, OLU08742.1, OLU08743.1, OLU08321.1, OLU08322.1, OLU08323.1, OLU08324.1, OLU08325.1, OLU08326.1, OLU08327.1, OLU08328.1, OLU07368.1, OLU07369.1, OLU07370.1, OLU07371.1, OLU07372.1, OLU07373.1, OLU07374.1, OLU07016.1, BVK87_21500, OLU03397.1, OLU03370.1, OLU03371.1, OLU00006.1, OLU00007.1, OLU00008.1, OLU00010.1, OLT99876.1, OLT99877.1, OLT99878.1, OLT99879.1, OLT99880.1
Mixed, incl. Peptide transport, and Bacterial extracellular solute-binding proteins, family 5 Middle: OLU10073.1, OLU10074.1, OLU10075.1, OLU10076.1, OLU10223.1, OLU10077.1, OLU08739.1, OLU08740.1, OLU08741.1, OLU08742.1, OLU08743.1, OLU08321.1, OLU08322.1, OLU08323.1, OLU08324.1, OLU08325.1, OLU08326.1, OLU08327.1, OLU08328.1, OLU07016.1, OLT99876.1, OLT99877.1, OLT99878.1, OLT99879.1, OLT99880.1
